One subsystem of iAZ900 (YeastsModels), a genome-scale metabolic model of Saccharomyces cerevisiae S288C: 6 reactions and 2 genes.

reaction | equation | compartment | EC | gene rule | PMID
CO2 Golgi transport | CO2 [cytosol] <-> CO2 [Golgi_Apparatus] | several | - | - | -
GDP mannose antiport | GDP D mannose [cytosol] + GMP [Golgi_Apparatus] -> GMP [cytosol] + GDP D mannose [Golgi_Apparatus] | several | 2.4.1.83 | VRG4 | -
GDP Golgi transport via proton anitport | H [cytosol] + GDP [Golgi_Apparatus] <-> GDP [cytosol] + H [Golgi_Apparatus] | several | - | - | -
phosphatidylethanolamine Golgi transport yeast specific | phosphatidylethanolamine yeast specific [cytosol] <-> phosphatidylethanolamine yeast specific [Golgi_Apparatus] | several | - | - | -
phosphatidylserine Golgi transport yeast specific | phosphatidylserine yeast specific [cytosol] <-> phosphatidylserine yeast specific [Golgi_Apparatus] | several | - | - | -
UDPgalactose transport Golgi apparatus | UDPgalactose [cytosol] -> UDPgalactose [Golgi_Apparatus] | several | - | HUT1 | -

Subsystem: Transport  Golgi Apparatus